tRNA processing

Organism: Streptococcus pneumoniae D39
Source: SPNE373153Cyc 17.0 (computationally predicted pathway/genome database)

Reaction steps:
1. a polycistronic tRNA precursor => a tRNA precursor with a 5' extension and a long 3' trailer + a polycistronic tRNA precursor (EC 3.1.26.12; RXN0-6478)
   no enzyme is linked to this step in the database
2. a tRNA precursor with a 5' extension and a long 3' trailer => a tRNA precursor with a 5' extension and a short 3' extension + n nucleoside 5'-monophosphate (EC 3.1.13.1; RXN0-6479)
   enzyme: ribonuclease, encoded by pnp (SPD_0512); located in cytoplasm; evidence: computational, PMID 15189570
3. a polycistronic tRNA precursor => a tRNA precursor with a 5' extension and a short 3' extension + a polycistronic tRNA precursor (EC 3.1.26.12; RXN0-6485)
   no enzyme is linked to this step in the database
4. a tRNA precursor with a 5' extension and a short 3' extension => a tRNA precursor with a short 3' extension + a single-stranded RNA (EC 3.1.26.5; 3.1.26.5-RXN)
   enzyme: ribonuclease P, encoded by rnpA (SPD_1851); located in cytoplasm
   follows step 2
5. a tRNA precursor with a short 3' extension => an uncharged tRNA + n nucleoside 5'-monophosphate (EC 3.1.13.5; RXN0-6484)
   no enzyme is linked to this step in the database
6. a tRNA precursor with a short 3' extension + n phosphate => an uncharged tRNA + n ribonucleoside diphosphate (EC 2.7.7.56; RXN0-6482)
   no enzyme is linked to this step in the database
   follows step 4
7. a tRNA precursor with a 5' extension and a short 3' extension => a tRNA precursor with a 5' extension + a ribonucleoside 5'-monophosphate (EC 3.1.13.5; RXN0-6483)
   no enzyme is linked to this step in the database
   follows step 3, 2
8. a tRNA precursor with a 5' extension and a short 3' extension + n phosphate => a tRNA precursor with a 5' extension + a ribonucleoside diphosphate (EC 2.7.7.56; RXN0-6481)
   no enzyme is linked to this step in the database
   follows step 3, 2
9. a tRNA precursor with a 5' extension and a long 3' trailer => a tRNA precursor with a 5' extension + a ribonucleoside 5'-monophosphate (EC 3.1.13.1; RXN0-4222)
   enzyme: RNase BN exoribonuclease, encoded by rnr (SPD_0862); located in cytoplasm; evidence: computational, PMID 15189570
   follows step 1
10. a tRNA precursor with a 5' extension => an uncharged tRNA + a single-stranded RNA (EC 3.1.26.5; RXN0-6480)
   enzyme: ribonuclease P, encoded by rnpA (SPD_1851); located in cytoplasm
   follows step 7, 8

Genes (3): pnp, rnpA, rnr

Identifier: PWY0-1479
Pathway class: Nucleic Acid Processing
Evidence: computational
